Ubiquinone biosynthesis in Capillimicrobium parvum 0166 1

Genome GCF_021172045.1 (Actinomycetota); 3 of 9 orthologous groups present.

- UbiH, 2-polyprenyl-6-methoxyphenol hydroxylase (COG0654; EC 1.14.13.240): DSM104329_RS00985 (WP_259313525.1, 425 aa), DSM104329_RS01205 (WP_259313567.1, 790 aa), DSM104329_RS04165 (WP_259314134.1, 401 aa), DSM104329_RS06605 (WP_259314608.1, 546 aa), DSM104329_RS08620 (WP_259316198.1, 573 aa), DSM104329_RS09975 (WP_259315285.1, 381 aa), DSM104329_RS12775 (WP_259315825.1, 503 aa), DSM104329_RS14065 (WP_259316072.1, 554 aa), DSM104329_RS14085 (WP_259316076.1, 585 aa), DSM104329_RS15105 (WP_259310673.1, 524 aa), DSM104329_RS15470 (WP_259310743.1, 368 aa), DSM104329_RS15640 (WP_259310776.1, 536 aa), DSM104329_RS22825 (WP_259312159.1, 412 aa)
  a 2-(all-trans-polyprenyl)phenol + NADPH + O2 + H(+) = a 3-(all-trans-polyprenyl)benzene-1,2-diol + NADP(+) + H2O
- AarF, Probable protein kinase of UbiI (COG0661): DSM104329_RS02355 (WP_259313789.1, 464 aa), DSM104329_RS10825 (WP_259315450.1, 552 aa), DSM104329_RS15010 (WP_259310654.1, 390 aa), DSM104329_RS15635 (WP_259310775.1, 484 aa)
- UbiG, 2-polyprenyl-6-hydroxyphenol methylase (COG2227; EC 2.1.1.222): DSM104329_RS00645 (WP_259313459.1, 241 aa), DSM104329_RS00655 (WP_259313461.1, 236 aa), DSM104329_RS02280 (WP_259313774.1, 215 aa), DSM104329_RS04940 (WP_259314283.1, 243 aa), DSM104329_RS07010 (WP_259314687.1, 261 aa), DSM104329_RS11065 (WP_259315498.1, 207 aa), DSM104329_RS12695 (WP_259315810.1, 282 aa), DSM104329_RS15335 (WP_259310718.1, 243 aa), DSM104329_RS20935 (WP_259311794.1, 256 aa), DSM104329_RS21500 (WP_259311905.1, 251 aa), DSM104329_RS25095 (WP_259312598.1, 277 aa), DSM104329_RS25415 (WP_259312660.1, 253 aa), DSM104329_RS25530 (WP_259312683.1, 337 aa), DSM104329_RS25740 (WP_259312723.1, 242 aa), DSM104329_RS25790 (WP_259312733.1, 266 aa), DSM104329_RS25830 (WP_259312741.1, 228 aa), DSM104329_RS26220 (WP_259312818.1, 262 aa), DSM104329_RS26250 (WP_259312824.1, 405 aa), DSM104329_RS26290 (WP_259312832.1, 294 aa)
  a 3-(all-trans-polyprenyl)benzene-1,2-diol + S-adenosyl-L-methionine = a 2-methoxy-6-(all-trans-polyprenyl)phenol + S-adenosyl-L-homocysteine + H(+)
Not found in this genome: UbiC (COG3161), UbiA (COG0382), UbiD (COG0043), UbiX (COG0163), COQ7 (COG2941), COQ4 (COG5031)
